Vitamins and Cofactor Biosynthesis in Shewanella colwelliana ATCC 39565
Subsystem of EMBL GEMs Shewanella colwelliana ATCC 39565, a genome-scale metabolic model of Shewanella colwelliana ATCC 39565. It holds 3 reactions and 3 genes.
The model file names no subsystems; reactions are grouped by the subsystem or pathway that their identifiers have in BiGG, VMH, KEGG or MetaCyc, so a group may be only a fragment of its pathway.

1. Acyl Carrier Protein Synthase (ACPS), EC 3.6.1.-
   CoA + H2O → 2 H+ + Pantetheine 4'-phosphate + Adenosine 3',5'-bisphosphate  (cytosol)
   Genes: WP_028761919.1

2. Phosphopantothenate-cysteine ligase (PPNCL), EC 6.3.2.5
   D-4'-Phosphopantothenate + CTP + L-Cysteine → N-((R)-4-Phosphopantothenoyl)-L-cysteine + CDP + H+ + Phosphate  (cytosol)
   Genes: WP_028763046.1

3. Protoporphyrinogen oxidase (anaerobic, menaquinone) (PPPGO2)
   3 Menaquinone 8 + Protoporphyrinogen IX → 3 Menaquinol 8 + Protoporphyrin  (cytosol)
   Genes: WP_028763439.1